L-tryptophan degradation via kynurenine pathway in Duganella radicis

Class: Amino-acid degradation. Proteins placed by automatic annotation (unreviewed entries).

Sub-pathway: L-kynurenine from L-tryptophan
Step 1 of 2: tryptophan 2,3-dioxygenase (EC 1.13.11.11). Genes: kynA (GM676_29965, A0A6L6PSG4)
  L-tryptophan + O2 = N-formyl-L-kynurenine [RHEA:24536]
